# Protein modification > phosphorylation > CAMK protein kinase superfamily > protein kinase (PEPRK)

Organism: Manihot esculenta
Source: MapMan bin assignment (MapMan store resource 540)

Genes assigned to this bin (6):
LOC110599923 LOC110606493 LOC110609033 LOC110609360 LOC110617430 LOC110625055

Identifier: 18.4.5.6
Parent bin: Protein modification > phosphorylation > CAMK protein kinase superfamily
